Pathway: Tyrosine metabolism - Rhodanobacter glycinis
KEGG pathway rgl00350
Organism: Rhodanobacter glycinis (Prokaryotes > Bacteria > other Gammaproteobacteria > Rhodanobacter)
Genes are placed on KEGG's reference pathway by orthology. The organism may not use every step.
Only part of this genome's gene assignments is listed here.
Class: Metabolism > Amino acid metabolism

[Tyrosine degradation, tyrosine => homogentisate (module M00044, partly present)]
1) L-Tyrosine <=> 3-(4-Hydroxyphenyl)pyruvate. L-Tyrosine + 2-Oxoglutarate <=> 3-(4-Hydroxyphenyl)pyruvate + L-Glutamate (R00734, EC 2.6.1.57, 2.6.1.9). Catalysed by histidinol-phosphate aminotransferase: hisC (CS053_11490); aromatic-amino-acid transaminase: CS053_02365.
2) 3-(4-Hydroxyphenyl)pyruvate => Homogentisate. 3-(4-Hydroxyphenyl)pyruvate + Oxygen <=> Homogentisate + CO2 (R02521, EC 1.13.11.27). Catalysed by 4-hydroxyphenylpyruvate dioxygenase: hppD (CS053_15690).
3) Homogentisate => 4-Maleylacetoacetate. Reaction R02519.
4) 4-Maleylacetoacetate <=> 4-Fumarylacetoacetate (R03181, EC 5.2.1.2). Catalysed by maleylacetoacetate isomerase: maiA (CS053_03425).
5) 4-Fumarylacetoacetate => Acetoacetate + Fumarate. Reaction R01364.
